L-tyrosine biosynthesis in Vibrio furnissii

Class: Amino-acid biosynthesis. Proteins placed by automatic annotation (unreviewed entries).

Sub-pathway: (4-hydroxyphenyl)pyruvate from prephenate (NAD(+) route)
Step 1 of 1: prephenate dehydrogenase (EC 1.3.1.12); chorismate mutase (EC 5.4.99.5). Genes: tyrA (AMR76_15945, A0A0Q2MZF4)
  prephenate + NAD(+) = 3-(4-hydroxyphenyl)pyruvate + CO2 + NADH [RHEA:13869]
  chorismate = prephenate [RHEA:13897]
